Organism: Trinickia terrae. Proteins placed by automatic annotation (unreviewed entries).

Member: phosphoenolpyruvate carboxykinase (GTP) (EC 4.1.1.32). Genes: pckG (FAZ69_24230, A0A4U1HQM6)
  oxaloacetate + GTP = phosphoenolpyruvate + GDP + CO2 [RHEA:10388]
Member: pyruvate, water dikinase (EC 2.7.9.2). Genes: ppsA (FAZ69_31570, A0A4U1HG70)
  pyruvate + ATP + H2O = phosphoenolpyruvate + AMP + phosphate + 2 H(+) [RHEA:11364]
Member: glucose-6-phosphate isomerase (EC 5.3.1.9). Genes: pgi (FAZ69_17930, A0A4U1I204), pgi (FAZ69_18505, A0A4V5PIG5)
  alpha-D-glucose 6-phosphate = beta-D-fructose 6-phosphate [RHEA:11816]
Member: triose-phosphate isomerase (EC 5.3.1.1). Genes: tpiA (FAZ69_29985, A0A4U1HJ26)
  D-glyceraldehyde 3-phosphate = dihydroxyacetone phosphate [RHEA:18585]

Pathway: gluconeogenesis (carbohydrate biosynthesis) in Trinickia terrae.
